PRPP biosynthesis I

Organism: Oryza minuta
Source: Plant Reactome R-OMI-1119278

Inferred computationally, by protein orthology, from the curated rice pathway; names of forms and residue numbers follow that pathway's proteins.

Parent pathway: Nucleotide metabolism

Steps:

(1) ribose-phosphate diphosphokinase
ATP + R5P => AMP + PRPP
Takes place in: cytosol
Catalyst: ribose phosphate diphosphokinase, ribose phosphate diphosphokinase activity (EC 2.7.6.1)
Where:
  R5P = D-ribofuranose 5-phosphate(2-)
  PRPP = 5-O-phosphonato-alpha-D-ribofuranosyl diphosphate(5-)
  ribose phosphate diphosphokinase = any of MiLcomp140282_c0_seq1, Homologues of phosphoribosyl transferase (LOC_OS06G41360.1)
  Homologues of phosphoribosyl transferase (LOC_OS06G41360.1) = any of MiLcomp136975_c0_seq2, MiLcomp136514_c0_seq6, MiLcomp136514_c0_seq9, MiLcomp136514_c0_seq2, MiLcomp136975_c0_seq1, MiLcomp136514_c0_seq4, MiLcomp136514_c0_seq5, MiLcomp136514_c0_seq8, MiLcomp136813_c0_seq1, MiLcomp142600_c1_seq2, MiLcomp142600_c1_seq3, MiLcomp142600_c1_seq4, MiLcomp142600_c1_seq8, MiLcomp136514_c0_seq7, MiLcomp136514_c0_seq1, MiLcomp136514_c0_seq10, MiLcomp142600_c1_seq7, MiLcomp136514_c0_seq3

Participating genes (19): MiLcomp136514_c0_seq1, MiLcomp136514_c0_seq10, MiLcomp136514_c0_seq2, MiLcomp136514_c0_seq3, MiLcomp136514_c0_seq4, MiLcomp136514_c0_seq5, MiLcomp136514_c0_seq6, MiLcomp136514_c0_seq7, MiLcomp136514_c0_seq8, MiLcomp136514_c0_seq9, MiLcomp136813_c0_seq1, MiLcomp136975_c0_seq1, MiLcomp136975_c0_seq2, MiLcomp140282_c0_seq1, MiLcomp142600_c1_seq2, MiLcomp142600_c1_seq3, MiLcomp142600_c1_seq4, MiLcomp142600_c1_seq7, MiLcomp142600_c1_seq8